Organism: Marchantia polymorpha
Source: MapMan bin assignment (PLAZA 5.0)

Adenosine deamination (3):
Mapoly0019s0003, Mapoly0023s0060, Mapoly0047s0093

Histidine-tRNA maturation (1):
Mapoly0167s0023

TRNA-derived fragment biogenesis (2):
Mapoly0015s0142, Mapoly0043s0116

N6-threonylcarbamoylation (7):
Mapoly0019s0039, Mapoly0045s0079, Mapoly0053s0017, Mapoly0054s0003, Mapoly0083s0082, Mapoly0129s0038, Mapoly0133s0052

Pseudouridylation (14):
Mapoly0001s0557, Mapoly0002s0246, Mapoly0006s0010, Mapoly0016s0042, Mapoly0025s0135, Mapoly0057s0025, Mapoly0092s0013, Mapoly0092s0023, Mapoly0093s0080, Mapoly0128s0017, Mapoly0139s0011, Mapoly0146s0022, Mapoly0190s0007, Mapoly0209s0002

Dihydrouridylation (5):
Mapoly0013s0118, Mapoly0035s0067, Mapoly0048s0005, Mapoly0125s0018, Mapoly0159s0020

Thiolation (6):
Mapoly0058s0078, Mapoly0004s0131, Mapoly0013s0163, Mapoly0148s0040, Mapoly0165s0023, Mapoly0032s0014

Methylthiolation (1):
Mapoly0002s0019

TRNA methylation (20):
Mapoly0006s0193, Mapoly0008s0078, Mapoly0011s0174, Mapoly0020s0127, Mapoly0022s0008, Mapoly0022s0148, Mapoly0023s0079, Mapoly0026s0057, Mapoly0046s0004, Mapoly0048s0007, Mapoly0050s0121, Mapoly0053s0094, Mapoly0054s0113, Mapoly0067s0013, Mapoly0078s0012, Mapoly0095s0050, Mapoly0103s0023, Mapoly0105s0045, Mapoly0189s0001, Mapoly0207s0007

MRNA methylation (8):
Mapoly0001s0483, Mapoly0005s0162, Mapoly0014s0197, Mapoly0023s0135, Mapoly0036s0127, Mapoly0061s0094, Mapoly0068s0057, Mapoly0103s0072

Acetylation (2):
Mapoly0031s0153 Mapoly0091s0083

MapMan bin: RNA processing > RNA modification
Identifier: 16.5
Parent bin: RNA processing
Child terms with annotated genes: RNA processing > RNA modification > adenosine deamination (3); RNA processing > RNA modification > histidine-tRNA maturation (1); RNA processing > RNA modification > tRNA-derived fragment biogenesis (2); RNA processing > RNA modification > N6-threonylcarbamoylation (7); RNA processing > RNA modification > pseudouridylation (14); RNA processing > RNA modification > dihydrouridylation (5); RNA processing > RNA modification > thiolation (6); RNA processing > RNA modification > methylthiolation (1); RNA processing > RNA modification > tRNA methylation (20); RNA processing > RNA modification > mRNA methylation (8); RNA processing > RNA modification > acetylation (2)
